Pathway: Vancomycin resistance - Aliiroseovarius crassostreae
KEGG pathway acro01502
Organism: Aliiroseovarius crassostreae (Prokaryotes > Bacteria > Alphaproteobacteria > Aliiroseovarius)
Derived from the reference map by orthology, which does not show that the pathway is active here.
Class: Human Diseases > Drug resistance: antimicrobial

## Genes
- K3J57_05495: D-alanine--D-alanine ligase [K01921; EC 6.3.2.4]
- alr (K3J57_05015): alanine racemase [K01775; EC 5.1.1.1]
- murF (K3J57_08560): UDP-N-acetylmuramoyl-tripeptide--D-alanyl-D-alanine ligase [K01929; EC 6.3.2.10]
- mraY (K3J57_08555): phospho-N-acetylmuramoyl-pentapeptide-transferase [K01000; EC 2.7.8.13]
- K3J57_05470: UDP-N-acetylglucosamine--N-acetylmuramyl-(pentapeptide) pyrophosphoryl-undecaprenol N-acetylglucosamine transferase [K02563; EC 2.4.1.227]
